Zeatin biosynthesis in Trypanosoma cruzi (strain CL Brener)
Subsystem of Path2Models BMID000000141095, a genome-scale metabolic model of Trypanosoma cruzi (strain CL Brener). It holds 1 reaction and 1 gene.
The model assigns no subsystems; reactions are grouped by the KEGG pathway of their KEGG reaction, so a group may be only a fragment of its pathway. Arrows are two-way because the pipeline did not curate directions.

1. delta2-isopentenyl-diphosphate:tRNA isopentenyltransferase, EC 2.5.1.75, 2.5.1.8
   Dimethylallyl diphosphate + polynucleotide <=> diphosphate(3-) + tRNA containing 6-isopentenyladenosine  (intracellular)
   Genes: 507951_250